EMBL GEMs Microbacterium ketosireducens DSM 12510: Transport, Inner Membrane
Organism: Microbacterium ketosireducens DSM 12510
105 reactions and 65 genes.
The model file names no subsystems; reactions are grouped by the subsystem or pathway that their identifiers have in BiGG, VMH, KEGG or MetaCyc, so a group may be only a fragment of its pathway.

1. 2-Acyl-sn-glycero-3-phosphoethanolamine (n-C12:0) transporter via facilitated diffusion (periplasm)
   2-Acyl-sn-glycero-3-phosphoethanolamine (n-C12:0) [periplasm] → 2-Acyl-sn-glycero-3-phosphoethanolamine (n-C12:0) [cytosol]

2. 2-Acyl-sn-glycero-3-phosphoethanolamine (n-C14:0) transporter via facilitated diffusion (periplasm)
   2-Acyl-sn-glycero-3-phosphoethanolamine (n-C14:0) [periplasm] → 2-Acyl-sn-glycero-3-phosphoethanolamine (n-C14:0) [cytosol]

3. 2-Acyl-sn-glycero-3-phosphoethanolamine (n-C14:1) transporter via facilitated diffusion (periplasm)
   2-Acyl-sn-glycero-3-phosphoethanolamine (n-C14:1) [periplasm] → 2-Acyl-sn-glycero-3-phosphoethanolamine (n-C14:1) [cytosol]

4. 2-Acyl-sn-glycero-3-phosphoethanolamine (n-C16:0) transporter via facilitated diffusion (periplasm)
   2-Acyl-sn-glycero-3-phosphoethanolamine (n-C16:0) [periplasm] → 2-Acyl-sn-glycero-3-phosphoethanolamine (n-C16:0) [cytosol]

5. 2-Acyl-sn-glycero-3-phosphoethanolamine (n-C16:1) transporter via facilitated diffusion (periplasm)
   2-Acyl-sn-glycero-3-phosphoethanolamine (n-C16:1) [periplasm] → 2-Acyl-sn-glycero-3-phosphoethanolamine (n-C16:1) [cytosol]

6. 2-Acyl-sn-glycero-3-phosphoethanolamine (n-C18:0) transporter via facilitated diffusion (periplasm)
   2-Acyl-sn-glycero-3-phosphoethanolamine (n-C18:0) [periplasm] → 2-Acyl-sn-glycero-3-phosphoethanolamine (n-C18:0) [cytosol]

7. 2-Acyl-sn-glycero-3-phosphoethanolamine (n-C18:1) transporter via facilitated diffusion (periplasm)
   2-Acyl-sn-glycero-3-phosphoethanolamine (n-C18:1) [periplasm] → 2-Acyl-sn-glycero-3-phosphoethanolamine (n-C18:1) [cytosol]

8. 2-Acyl-sn-glycero-3-phosphoglycerol (n-C12:0) transporter via facilitated diffusion (periplasm)
   2-Acyl-sn-glycero-3-phosphoglycerol (n-C12:0) [periplasm] → 2-Acyl-sn-glycero-3-phosphoglycerol (n-C12:0) [cytosol]

9. 2-Acyl-sn-glycero-3-phosphoglycerol (n-C14:0) transporter via facilitated diffusion (periplasm)
   2-Acyl-sn-glycero-3-phosphoglycerol (n-C14:0) [periplasm] → 2-Acyl-sn-glycero-3-phosphoglycerol (n-C14:0) [cytosol]

10. 2-Acyl-sn-glycero-3-phosphoglycerol (n-C14:1) transporter via facilitated diffusion (periplasm)
   2-Acyl-sn-glycero-3-phosphoglycerol (n-C14:1) [periplasm] → 2-Acyl-sn-glycero-3-phosphoglycerol (n-C14:1) [cytosol]

11. 2-Acyl-sn-glycero-3-phosphoglycerol (n-C16:0) transporter via facilitated diffusion (periplasm)
   2-Acyl-sn-glycero-3-phosphoglycerol (n-C16:0) [periplasm] → 2-Acyl-sn-glycero-3-phosphoglycerol (n-C16:0) [cytosol]

12. 2-Acyl-sn-glycero-3-phosphoglycerol (n-C16:1) transporter via facilitated diffusion (periplasm)
   2-Acyl-sn-glycero-3-phosphoglycerol (n-C16:1) [periplasm] → 2-Acyl-sn-glycero-3-phosphoglycerol (n-C16:1) [cytosol]

13. 2-Acyl-sn-glycero-3-phosphoglycerol (n-C18:0) transporter via facilitated diffusion (periplasm)
   2-Acyl-sn-glycero-3-phosphoglycerol (n-C18:0) [periplasm] → 2-Acyl-sn-glycero-3-phosphoglycerol (n-C18:0) [cytosol]

14. 2-Acyl-sn-glycero-3-phosphoglycerol (n-C18:1) transporter via facilitated diffusion (periplasm)
   2-Acyl-sn-glycero-3-phosphoglycerol (n-C18:1) [periplasm] → 2-Acyl-sn-glycero-3-phosphoglycerol (n-C18:1) [cytosol]

15. 2DHGLCNkt tpp
   H+ [periplasm] + 2-Dehydro-D-gluconate [periplasm] → H+ [cytosol] + 2-Dehydro-D-gluconate [cytosol]

16. 3,4DHBZ1t LPAREN pp RPAREN
   H+ [periplasm] + 3,4-Dihydroxybenzoate [periplasm] ⇌ H+ [cytosol] + 3,4-Dihydroxybenzoate [cytosol]
   Genes: WP_045276912.1

17. 4 hydroxyphenylacetate transport in via proton symport periplasm
   H+ [periplasm] + 4-Hydroxyphenylacetate [periplasm] → H+ [cytosol] + 4-Hydroxyphenylacetate [cytosol]
   Genes: WP_045274185.1 or WP_045276916.1

18. 5-Dehydro-D-gluconate transport via proton symport, reversible (periplasm)
   5-Dehydro-D-gluconate [periplasm] + H+ [periplasm] ⇌ 5-Dehydro-D-gluconate [cytosol] + H+ [cytosol]
   Genes: WP_045275700.1

19. Adenine transport via proton symport (reversible) (periplasm)
   Adenine [periplasm] + H+ [periplasm] ⇌ Adenine [cytosol] + H+ [cytosol]
   Genes: WP_045275881.1

20. Allantoin transport in via proton symport (periplasm)
   Allantoin [periplasm] + H+ [periplasm] ⇌ Allantoin [cytosol] + H+ [cytosol]
   Genes: WP_045274577.1

21. L-asparate transport via proton symport (3 H) (periplasm)
   L-Aspartate [periplasm] + 3 H+ [periplasm] → L-Aspartate [cytosol] + 3 H+ [cytosol]
   Genes: WP_045276919.1

22. Benzyl alcohol transport in via proton symport (periplasm)
   H+ [periplasm] + Benzyl alcohol [periplasm] → H+ [cytosol] + Benzyl alcohol [cytosol]

23. Calcium transport via ABC system (periplasm), EC 3.6.3.8
   ATP [cytosol] + H2O [cytosol] + Calcium [periplasm] → ADP [cytosol] + Calcium [cytosol] + H+ [cytosol] + Phosphate [cytosol]
   Genes: WP_045275992.1

24. Catechol transport via diffusion   periplasm
   Catechol [periplasm] ⇌ Catechol [cytosol]

25. Cellobiose transport via PEPPyr PTS
   Phosphoenolpyruvate [cytosol] + Cellobiose [extracellular space] → Pyruvate [cytosol] + 6pgg c [cytosol]

26. L-Cysteinylglycine (Cys-Gly) transport via ABC system (periplasm)
   ATP [cytosol] + H2O [cytosol] + Cys-Gly [periplasm] → ADP [cytosol] + Cys-Gly [cytosol] + H+ [cytosol] + Phosphate [cytosol]
   Genes: (WP_045274792.1 and WP_045275938.1 and WP_045275939.1 and WP_045275979.1 and WP_084613613.1) or (WP_045275938.1 and WP_045275939.1 and WP_045275979.1 and WP_045277149.1 and WP_045277150.1) or (WP_045275938.1 and WP_045275939.1 and WP_045275979.1 and WP_045277149.1 and WP_084613613.1)

27. CITt kt
   Citrate [periplasm] + H+ [periplasm] → Citrate [cytosol] + H+ [cytosol]
   Genes: WP_045276025.1 or WP_084613366.1

28. D-alanine transport in via proton symport (periplasm)
   D-Alanine [periplasm] + H+ [periplasm] → D-Alanine [cytosol] + H+ [cytosol]

29. Iron (III) transport via ABC system (GTP) (periplasm)
   GTP [cytosol] + H2O [cytosol] + Fe3+ [periplasm] → Fe3+ [cytosol] + GDP [cytosol] + H+ [cytosol] + Phosphate [cytosol]
   Genes: WP_045274369.1

30. Fumarate transport via proton symport (3 H) (periplasm)
   Fumarate [periplasm] + 3 H+ [periplasm] → Fumarate [cytosol] + 3 H+ [cytosol]
   Genes: WP_045276919.1

31. Succinate:fumarate antiporter (periplasm)
   Succinate [cytosol] + Fumarate [periplasm] ⇌ Fumarate [cytosol] + Succinate [periplasm]
   Genes: WP_045276919.1

32. Succintate transport via proton symport (3 H) (periplasm)
   3 H+ [periplasm] + Succinate [periplasm] → 3 H+ [cytosol] + Succinate [cytosol]
   Genes: WP_045276919.1

33. D-galactose transport via ABC system (periplasm), EC 3.6.3.17
   ATP [cytosol] + H2O [cytosol] + D-Galactose [periplasm] → ADP [cytosol] + D-Galactose [cytosol] + H+ [cytosol] + Phosphate [cytosol]
   Genes: (WP_045274167.1 and WP_045276401.1 and WP_045276512.1) or (WP_045276399.1 and WP_045276400.1 and WP_045276401.1 and WP_045276512.1)

34. D-galactose transport in via proton symport (periplasm)
   D-Galactose [periplasm] + H+ [periplasm] → D-Galactose [cytosol] + H+ [cytosol]
   Genes: WP_045276290.1

35. D-gluconate transport via proton symport, reversible (periplasm)
   D-Gluconate [periplasm] + H+ [periplasm] ⇌ D-Gluconate [cytosol] + H+ [cytosol]
   Genes: WP_045275700.1

36. D-glucose transport in via proton symport (periplasm)
   D-Glucose [periplasm] + H+ [periplasm] → D-Glucose [cytosol] + H+ [cytosol]
   Genes: WP_045276002.1 or WP_045276290.1

37. D-glucuronate transport via proton symport, reversible (periplasm)
   D-Glucuronate [periplasm] + H+ [periplasm] ⇌ D-Glucuronate [cytosol] + H+ [cytosol]
   Genes: WP_052682486.1

38. Sn-Glycerol 3-phosphate transport via ABC system (periplasm), EC 3.6.3.20
   ATP [cytosol] + H2O [cytosol] + Glycerol 3-phosphate [periplasm] → ADP [cytosol] + Glycerol 3-phosphate [cytosol] + H+ [cytosol] + Phosphate [cytosol]

39. Glycerol transport via channel (periplasm)
   Glycerol [cytosol] ⇌ Glycerol [periplasm]
   Genes: none (spontaneous)

40. Guanine transport in via proton symport (periplasm)
   Guanine [periplasm] + H+ [periplasm] → Guanine [cytosol] + H+ [cytosol]
   Genes: WP_045275881.1

41. H2O transport via diffusion (periplasm)
   H2O [periplasm] ⇌ H2O [cytosol]
   Genes: WP_045275286.1 (can also be spontaneous)

42. Hexanoate transport via proton symport, reversible (periplasm)
   H+ [periplasm] + Hexanoate (n-C6:0) [periplasm] ⇌ H+ [cytosol] + Hexanoate (n-C6:0) [cytosol]

43. Hypoxanthine transport in via proton symport (periplasm)
   H+ [periplasm] + Hypoxanthine [periplasm] → H+ [cytosol] + Hypoxanthine [cytosol]
   Genes: WP_045275881.1

44. ICITt kt
   H+ [periplasm] + Isocitrate [periplasm] ⇌ H+ [cytosol] + Isocitrate [cytosol]
   Genes: WP_045276025.1 or WP_084613366.1

45. L-idonate transport via proton symport, reversible (periplasm), EC 3.6.3
   H+ [periplasm] + L-Idonate [periplasm] ⇌ H+ [cytosol] + L-Idonate [cytosol]
   Genes: WP_045275700.1

46. L-isoleucine transport via ABC system (periplasm)
   ATP [cytosol] + H2O [cytosol] + L-Isoleucine [periplasm] → ADP [cytosol] + H+ [cytosol] + L-Isoleucine [cytosol] + Phosphate [cytosol]
   Genes: WP_045274319.1 and WP_045274881.1 and WP_045275433.1 and WP_045276313.1 and WP_045276345.1

47. L-isoleucine reversible transport via proton symport (periplasm)
   H+ [periplasm] + L-Isoleucine [periplasm] ⇌ H+ [cytosol] + L-Isoleucine [cytosol]

48. Lactose transport via proton aniport (periplasm)
   Lactose [cytosol] + H+ [periplasm] → H+ [cytosol] + Lactose [periplasm]
   Genes: WP_045277201.1 or WP_084613396.1

49. L-leucine transport via ABC system (periplasm)
   ATP [cytosol] + H2O [cytosol] + L-Leucine [periplasm] → ADP [cytosol] + H+ [cytosol] + L-Leucine [cytosol] + Phosphate [cytosol]
   Genes: (WP_045274319.1 and WP_045274881.1 and WP_045275433.1 and WP_045276313.1 and WP_045276345.1) or (WP_045275433.1 and WP_045275434.1 and WP_045275435.1 and WP_045275436.1 and WP_084613489.1)

50. L-lysine transport out via proton antiport (cytoplasm to periplasm)
   L-Lysine [cytosol] + H+ [periplasm] → H+ [cytosol] + L-Lysine [periplasm]
   Genes: WP_045275641.1 or WP_084613825.1

51. Malate transport via proton symport (3 H) (periplasm)
   3 H+ [periplasm] + L-Malate [periplasm] → 3 H+ [cytosol] + L-Malate [cytosol]
   Genes: WP_045276919.1

52. Manganese (Mn+2) transport in via proton symport (periplasm)
   H+ [periplasm] + Mn2+ [periplasm] → H+ [cytosol] + Mn2+ [cytosol]
   Genes: WP_045275578.1

53. Phosphatidate transport via ABC system (n-C12:0, periplasm)
   ATP [cytosol] + H2O [cytosol] + 1,2-didodecanoyl-sn-glycerol 3-phosphate [cytosol] → ADP [cytosol] + H+ [cytosol] + Phosphate [cytosol] + 1,2-didodecanoyl-sn-glycerol 3-phosphate [periplasm]
   Genes: WP_045274220.1 or WP_084613526.1

54. Phosphatidate transport via ABC system (n-C18:0, periplasm)
   ATP [cytosol] + H2O [cytosol] + 1,2-dioctadecanoyl-sn-glycerol 3-phosphate [cytosol] → ADP [cytosol] + H+ [cytosol] + Phosphate [cytosol] + 1,2-dioctadecanoyl-sn-glycerol 3-phosphate [periplasm]
   Genes: WP_045274220.1 or WP_084613526.1

55. Phosphatidate transport via ABC system (n-C18:1, periplasm)
   ATP [cytosol] + H2O [cytosol] + 1,2-dioctadec-11-enoyl-sn-glycerol 3-phosphate [cytosol] → ADP [cytosol] + H+ [cytosol] + Phosphate [cytosol] + 1,2-dioctadec-11-enoyl-sn-glycerol 3-phosphate [periplasm]
   Genes: WP_045274220.1 or WP_084613526.1

56. Phosphatidylethanolamine transport via ABC system (n-C12:0, periplasm)
   ATP [cytosol] + H2O [cytosol] + Phosphatidylethanolamine (didodecanoyl, n-C12:0) [cytosol] → ADP [cytosol] + H+ [cytosol] + Phosphate [cytosol] + Phosphatidylethanolamine (didodecanoyl, n-C12:0) [periplasm]
   Genes: WP_045274220.1 or WP_084613526.1

57. Phosphatidylethanolamine transport via ABC system (n-C14:0, periplasm)
   ATP [cytosol] + H2O [cytosol] + Phosphatidylethanolamine (ditetradecanoyl, n-C14:0) [cytosol] → ADP [cytosol] + H+ [cytosol] + Phosphate [cytosol] + Phosphatidylethanolamine (ditetradecanoyl, n-C14:0) [periplasm]
   Genes: WP_045274220.1 or WP_084613526.1

58. Phosphatidylethanolamine transport via ABC system (n-C14:1, periplasm)
   ATP [cytosol] + H2O [cytosol] + Phosphatidylethanolamine (ditetradec-7-enoyl, n-C14:1) [cytosol] → ADP [cytosol] + H+ [cytosol] + Phosphate [cytosol] + Phosphatidylethanolamine (ditetradec-7-enoyl, n-C14:1) [periplasm]
   Genes: WP_045274220.1 or WP_084613526.1

59. Phosphatidylethanolamine transport via ABC system (n-C16:0, periplasm)
   ATP [cytosol] + H2O [cytosol] + Phosphatidylethanolamine (dihexadecanoyl, n-C16:0) [cytosol] → ADP [cytosol] + H+ [cytosol] + Phosphate [cytosol] + Phosphatidylethanolamine (dihexadecanoyl, n-C16:0) [periplasm]
   Genes: WP_045274220.1 or WP_084613526.1

60. Phosphatidylethanolamine transport via ABC system (n-C16:1, periplasm)
   ATP [cytosol] + H2O [cytosol] + Phosphatidylethanolamine (dihexadec-9enoyl, n-C16:1) [cytosol] → ADP [cytosol] + H+ [cytosol] + Phosphate [cytosol] + Phosphatidylethanolamine (dihexadec-9enoyl, n-C16:1) [periplasm]
   Genes: WP_045274220.1 or WP_084613526.1

61. Phosphatidylethanolamine transport via ABC system (n-C18:0, periplasm)
   ATP [cytosol] + H2O [cytosol] + Phosphatidylethanolamine (dioctadecanoyl, n-C18:0) [cytosol] → ADP [cytosol] + H+ [cytosol] + Phosphate [cytosol] + Phosphatidylethanolamine (dioctadecanoyl, n-C18:0) [periplasm]
   Genes: WP_045274220.1 or WP_084613526.1

62. Phosphatidylethanolamine transport via ABC system (n-C18:1, periplasm)
   ATP [cytosol] + H2O [cytosol] + Phosphatidylethanolamine (dioctadec-11-enoyl, n-C18:1) [cytosol] → ADP [cytosol] + H+ [cytosol] + Phosphate [cytosol] + Phosphatidylethanolamine (dioctadec-11-enoyl, n-C18:1) [periplasm]
   Genes: WP_045274220.1 or WP_084613526.1

63. Phosphatidylglycerol transport via ABC system (n-C12:0, periplasm)
   ATP [cytosol] + H2O [cytosol] + Phosphatidylglycerol (didodecanoyl, n-C12:0) [cytosol] → ADP [cytosol] + H+ [cytosol] + Phosphate [cytosol] + Phosphatidylglycerol (didodecanoyl, n-C12:0) [periplasm]
   Genes: WP_045274220.1 or WP_084613526.1

64. Phosphatidylglycerol transport via ABC system (n-C14:0, periplasm)
   ATP [cytosol] + H2O [cytosol] + Phosphatidylglycerol (ditetradecanoyl, n-C14:0) [cytosol] → ADP [cytosol] + H+ [cytosol] + Phosphate [cytosol] + Phosphatidylglycerol (ditetradecanoyl, n-C14:0) [periplasm]
   Genes: WP_045274220.1 or WP_084613526.1

65. Phosphatidylglycerol transport via ABC system (n-C14:1, periplasm)
   ATP [cytosol] + H2O [cytosol] + Phosphatidylglycerol (ditetradec-7-enoyl, n-C14:1) [cytosol] → ADP [cytosol] + H+ [cytosol] + Phosphate [cytosol] + Phosphatidylglycerol (ditetradec-7-enoyl, n-C14:1) [periplasm]
   Genes: WP_045274220.1 or WP_084613526.1

66. Phosphatidylglycerol transport via ABC system (n-C16:0, periplasm)
   ATP [cytosol] + H2O [cytosol] + Phosphatidylglycerol (dihexadecanoyl, n-C16:0) [cytosol] → ADP [cytosol] + H+ [cytosol] + Phosphate [cytosol] + Phosphatidylglycerol (dihexadecanoyl, n-C16:0) [periplasm]
   Genes: WP_045274220.1 or WP_084613526.1

67. Phosphatidylglycerol transport via ABC system (n-C16:1, periplasm)
   ATP [cytosol] + H2O [cytosol] + Phosphatidylglycerol (dihexadec-9-enoyl, n-C16:1) [cytosol] → ADP [cytosol] + H+ [cytosol] + Phosphate [cytosol] + Phosphatidylglycerol (dihexadec-9-enoyl, n-C16:1) [periplasm]
   Genes: WP_045274220.1 or WP_084613526.1

68. Phosphatidylglycerol transport via ABC system (n-C18:0, periplasm)
   ATP [cytosol] + H2O [cytosol] + Phosphatidylglycerol (dioctadecanoyl, n-C18:0) [cytosol] → ADP [cytosol] + H+ [cytosol] + Phosphate [cytosol] + Phosphatidylglycerol (dioctadecanoyl, n-C18:0) [periplasm]
   Genes: WP_045274220.1 or WP_084613526.1

69. Phosphatidylglycerol transport via ABC system (n-C18:1, periplasm)
   ATP [cytosol] + H2O [cytosol] + Phosphatidylglycerol (dioctadec-11-enoyl, n-C18:1) [cytosol] → ADP [cytosol] + H+ [cytosol] + Phosphate [cytosol] + Phosphatidylglycerol (dioctadec-11-enoyl, n-C18:1) [periplasm]
   Genes: WP_045274220.1 or WP_084613526.1

70. Phosphatidylglycerophosphate transport via ABC system (n-C12:0, periplasm)
   ATP [cytosol] + H2O [cytosol] + Phosphatidylglycerophosphate (didodecanoyl, n-C12:0) [cytosol] → ADP [cytosol] + H+ [cytosol] + Phosphate [cytosol] + Phosphatidylglycerophosphate (didodecanoyl, n-C12:0) [periplasm]
   Genes: WP_045274220.1 or WP_084613526.1

71. Phosphatidylglycerophosphate transport via ABC system (n-C16:0, periplasm)
   ATP [cytosol] + H2O [cytosol] + Phosphatidylglycerophosphate (dihexadecanoyl, n-C16:0) [cytosol] → ADP [cytosol] + H+ [cytosol] + Phosphate [cytosol] + Phosphatidylglycerophosphate (dihexadecanoyl, n-C16:0) [periplasm]
   Genes: WP_045274220.1 or WP_084613526.1

72. Phosphatidylglycerophosphate transport via ABC system (n-C16:1, periplasm)
   ATP [cytosol] + H2O [cytosol] + Phosphatidylglycerophosphate (dihexadec-9-enoyl, n-C16:1) [cytosol] → ADP [cytosol] + H+ [cytosol] + Phosphate [cytosol] + Phosphatidylglycerophosphate (dihexadec-9-enoyl, n-C16:1) [periplasm]
   Genes: WP_045274220.1 or WP_084613526.1

73. Phosphatidylglycerophosphate transport via ABC system (n-C18:1, periplasm)
   ATP [cytosol] + H2O [cytosol] + Phosphatidylglycerophosphate (dioctadec-11-enoyl, n-C18:1) [cytosol] → ADP [cytosol] + H+ [cytosol] + Phosphate [cytosol] + Phosphatidylglycerophosphate (dioctadec-11-enoyl, n-C18:1) [periplasm]
   Genes: WP_045274220.1 or WP_084613526.1

74. Protoheme transport via ABC system (periplasm), EC 3.6.3.41
   ATP [cytosol] + H2O [cytosol] + Protoheme [cytosol] → ADP [cytosol] + H+ [cytosol] + Phosphate [cytosol] + Protoheme [periplasm]

75. Phosphate transport in via three Na+ symporter (periplasm)
   3 Sodium [periplasm] + Phosphate [periplasm] → 3 Sodium [cytosol] + Phosphate [cytosol]

76. L-proline transport via ABC system (periplasm)
   ATP [cytosol] + H2O [cytosol] + L-Proline [periplasm] → ADP [cytosol] + H+ [cytosol] + Phosphate [cytosol] + L-Proline [cytosol]
   Genes: WP_045275433.1 and WP_045275434.1 and WP_045275435.1 and WP_045275436.1 and WP_084613489.1

77. L-Prolinylglycine (Pro-Gly) transport via ABC system (periplasm)
   ATP [cytosol] + H2O [cytosol] + L-Prolinylglycine [periplasm] → ADP [cytosol] + H+ [cytosol] + Phosphate [cytosol] + L-Prolinylglycine [cytosol]
   Genes: (WP_045274792.1 and WP_045275938.1 and WP_045275939.1 and WP_045275979.1 and WP_084613613.1) or (WP_045275938.1 and WP_045275939.1 and WP_045275979.1 and WP_045277149.1 and WP_045277150.1) or (WP_045275938.1 and WP_045275939.1 and WP_045275979.1 and WP_045277149.1 and WP_084613613.1)

78. Putrescine transport via ABC system (periplasm), EC 3.6.3.31
   ATP [cytosol] + H2O [cytosol] + Putrescine [periplasm] → ADP [cytosol] + H+ [cytosol] + Phosphate [cytosol] + Putrescine [cytosol]
   Genes: WP_045276170.1 or (WP_045275564.1 and WP_045275599.1 and WP_045275600.1 and WP_084613504.1) or (WP_045275904.1 and WP_045275905.1 and WP_045275906.1 and WP_084613549.1)

79. Putrescine/ornithine antiporter (periplasm)
   Ornithine [cytosol] + Putrescine [periplasm] ⇌ Putrescine [cytosol] + Ornithine [periplasm]

80. Arginine/ornithine antiporter (periplasm)
   Ornithine [cytosol] + L-Arginine [periplasm] ⇌ L-Arginine [cytosol] + Ornithine [periplasm]

81. L-arginine transport out via proton antiport (cytoplasm to periplasm)
   L-Arginine [cytosol] + H+ [periplasm] → H+ [cytosol] + L-Arginine [periplasm]
   Genes: WP_084613825.1

82. Putrescine transport in via proton symport
   H+ [periplasm] + Putrescine [periplasm] → H+ [cytosol] + Putrescine [cytosol]
   Genes: WP_045274639.1

83. D-ribose transport via ABC system (periplasm), EC 3.6.3.17
   ATP [cytosol] + H2O [cytosol] + D-Ribose [periplasm] → ADP [cytosol] + H+ [cytosol] + Phosphate [cytosol] + D-Ribose [cytosol]
   Genes: WP_045277243.1 or (WP_045274167.1 and WP_045276401.1 and WP_045276512.1) or (WP_045276400.1 and WP_045276401.1 and WP_045276512.1) or (WP_045276399.1 and WP_045276400.1 and WP_045276401.1 and WP_045276512.1)

84. Shikimate transport in via proton symport (periplasm)
   H+ [periplasm] + Shikimate [periplasm] → H+ [cytosol] + Shikimate [cytosol]
   Genes: WP_045275812.1 or WP_045275838.1

85. D Tartrate facilitated transport periplasm
   D-tartrate [periplasm] ⇌ D-tartrate [cytosol]

86. D-tartrate transport via proton symport (3 H) (periplasm)
   3 H+ [periplasm] + D-tartrate [periplasm] → 3 H+ [cytosol] + D-tartrate [cytosol]
   Genes: WP_045276919.1

87. Uracil transport in via proton symport (periplasm)
   H+ [periplasm] + Uracil [periplasm] → H+ [cytosol] + Uracil [cytosol]
   Genes: WP_045274550.1

88. L-valine transport via ABC system (periplasm)
   ATP [cytosol] + H2O [cytosol] + L-Valine [periplasm] → ADP [cytosol] + H+ [cytosol] + Phosphate [cytosol] + L-Valine [cytosol]
   Genes: WP_045274319.1 and WP_045274881.1 and WP_045275433.1 and WP_045276313.1 and WP_045276345.1

89. L-valine reversible transport via proton symport (periplasm)
   H+ [periplasm] + L-Valine [periplasm] ⇌ H+ [cytosol] + L-Valine [cytosol]

90. L-arabinose transport via proton symport (periplasm)
   L-Arabinose [periplasm] + H+ [periplasm] ⇌ L-Arabinose [cytosol] + H+ [cytosol]

91. L-arabinose transport via proton antiport (periplasm)
   L-Arabinose [cytosol] + H+ [periplasm] → H+ [cytosol] + L-Arabinose [periplasm]
   Genes: WP_045277201.1 or WP_084613396.1

92. L-cysteine uptake via ABC system (periplasm), EC 3.6.3.21
   ATP [cytosol] + H2O [cytosol] + L-Cysteine [periplasm] → ADP [cytosol] + L-Cysteine [cytosol] + H+ [cytosol] + Phosphate [cytosol]

93. L-cysteine export via facilitated transport
   L-Cysteine [cytosol] → L-Cysteine [periplasm]
   Genes: WP_045275617.1

94. D-arabinose transport via proton symport (periplasm)
   H+ [periplasm] + D Arabinose [periplasm] → H+ [cytosol] + D Arabinose [cytosol]

95. D-arabinose transport via proton antiport (periplasm)
   H+ [periplasm] + D Arabinose [cytosol] → H+ [cytosol] + D Arabinose [periplasm]
   Genes: WP_045274702.1 or WP_045277201.1 or WP_084613396.1

96. Iron (II) transport via ABC system (GTP) (periplasm)
   GTP [cytosol] + H2O [cytosol] + Fe2+ [periplasm] → Fe2+ [cytosol] + GDP [cytosol] + H+ [cytosol] + Phosphate [cytosol]
   Genes: WP_045274369.1

97. Iron(II) transport out via antiport (periplasm)
   Fe2+ [cytosol] + H+ [periplasm] + Potassium [periplasm] → H+ [cytosol] + Potassium [cytosol] + Fe2+ [periplasm]

98. Glutathione export via ABC system (cytoplasm to periplasm)
   ATP [cytosol] + Reduced glutathione [cytosol] + H2O [cytosol] → ADP [cytosol] + H+ [cytosol] + Phosphate [cytosol] + Reduced glutathione [periplasm]

99. Reduced glutathione via ABC system (periplasm)
   ATP [cytosol] + H2O [cytosol] + Reduced glutathione [periplasm] → ADP [cytosol] + Reduced glutathione [cytosol] + H+ [cytosol] + Phosphate [cytosol]
   Genes: (WP_045275765.1 and WP_045275917.1 and WP_045275939.1 and WP_045277147.1) or (WP_045275765.1 and WP_045275917.1 and WP_045275939.1 and WP_045277164.1)

100. Melibiose transport in via symport (periplasm)
   H+ [periplasm] + Melibiose [periplasm] → H+ [cytosol] + Melibiose [cytosol]
   Genes: WP_084613419.1

101. Melibiose transport in via antiport (periplasm)
   Melibiose [cytosol] + H+ [periplasm] → H+ [cytosol] + Melibiose [periplasm]
   Genes: WP_045277201.1 or WP_084613396.1

102. Spermidine transport via ABC system (periplasm), EC 3.6.3.31
   ATP [cytosol] + H2O [cytosol] + Spermidine [periplasm] → ADP [cytosol] + H+ [cytosol] + Phosphate [cytosol] + Spermidine [cytosol]
   Genes: (WP_045275564.1 and WP_045275599.1 and WP_045275600.1 and WP_084613504.1) or (WP_045275904.1 and WP_045275905.1 and WP_045275906.1 and WP_084613549.1)

103. Spermidine transport out via proton antiport (periplasm)
   Spermidine [cytosol] + H+ [periplasm] → H+ [cytosol] + Spermidine [periplasm]

104. L-threonine transport via ABC system (periplasm)
   ATP [cytosol] + H2O [cytosol] + L-Threonine [periplasm] → ADP [cytosol] + H+ [cytosol] + Phosphate [cytosol] + L-Threonine [cytosol]
   Genes: WP_045274319.1 and WP_045274881.1 and WP_045275433.1 and WP_045276313.1 and WP_045276345.1

105. L-threonine efflux transport via proton antiport (periplasm)
   L-Threonine [cytosol] + H+ [periplasm] → H+ [cytosol] + L-Threonine [periplasm]
   Genes: WP_045275104.1